MQL6-NADH-OXIDO in Hypericibacter adhaerens
Subsystem of Hypericibacter-adhaerens (paromita98/RECONSTRUCTION-OF-GENOME-SCALE-METABOLIC-MODEL), a genome-scale metabolic model of Hypericibacter adhaerens. It holds 10 reactions and 1 gene.

reaction | equation | compartment | EC | gene rule | PMID
quinone reductase | H+ + NADH + Menaquinone 7 -> NAD + mql7 | cytosol | 1.6.5.2 | NZ_CP042582_1_1021902_1021303 | -
NADH:quinone oxidoreductase | H+ + NADH + Chinone -> NAD + Quinol | cytosol | 1.6.5.2 | NZ_CP042582_1_1021902_1021303 | -
quinone reductase | H+ + NADH + 2-Demethylmenaquinone 8 -> NAD + 2-Demethylmenaquinol 8 | cytosol | 1.6.5.2 | NZ_CP042582_1_1021902_1021303 | -
quinone reductase | H+ + NADPH + Ubiquinone-8 -> NADP + Ubiquinol-8 | cytosol | 1.6.5.2 | NZ_CP042582_1_1021902_1021303 | -
quinone reductase | H+ + NADPH + 2-Demethylmenaquinone 8 -> NADP + 2-Demethylmenaquinol 8 | cytosol | 1.6.5.2 | NZ_CP042582_1_1021902_1021303 | -
quinone reductase | H+ + NADPH + Menaquinone6 -> NADP + Menaquinol6 | cytosol | 1.6.5.2 | NZ_CP042582_1_1021902_1021303 | -
quinone reductase | H+ + NADPH + 2-demethylmenaquinone-6 -> NADP + 2-[(2E,6E,10E,14E,18E)-3,7,11,15,19,23-hexamethyltetracosa-2,6,10,14,18,22-hexaen-1-yl]naphthalene-1,4-diol | cytosol | 1.6.5.2 | NZ_CP042582_1_1021902_1021303 | -
quinone reductase | H+ + NADH + 2-demethylmenaquinone-6 -> NAD + 2-[(2E,6E,10E,14E,18E)-3,7,11,15,19,23-hexamethyltetracosa-2,6,10,14,18,22-hexaen-1-yl]naphthalene-1,4-diol | cytosol | 1.6.5.2 | NZ_CP042582_1_1021902_1021303 | -
quinone reductase | H+ + NADH + Menaquinone6 -> NAD + Menaquinol6 | cytosol | 1.6.5.2 | NZ_CP042582_1_1021902_1021303 | -
quinone reductase | H+ + NADH + Ubiquinone-8 -> NAD + Ubiquinol-8 | cytosol | 1.6.5.2 | NZ_CP042582_1_1021902_1021303 | -